Protoporphyrin-IX biosynthesis in Allostigmatella erecta

Class: Porphyrin-containing compound metabolism. Proteins placed by automatic annotation (unreviewed entries).

Sub-pathway: 5-aminolevulinate from L-glutamyl-tRNA(Glu)
Step 1 of 2: glutamyl-tRNA reductase (EC 1.2.1.70). Genes: hemA (SAMN05443639_103198, A0A1I0EZS9)
  (S)-4-amino-5-oxopentanoate + tRNA(Glu) + NADP(+) = L-glutamyl-tRNA(Glu) + NADPH + H(+) [RHEA:12344]
Step 2 of 2: glutamate-1-semialdehyde 2,1-aminomutase (EC 5.4.3.8). Genes: hemL (SAMN05443639_1154, A0A1I0KVC8)
  (S)-4-amino-5-oxopentanoate = 5-aminolevulinate [RHEA:14265]

Sub-pathway: coproporphyrinogen-III from 5-aminolevulinate
Step 1 of 4: porphobilinogen synthase (EC 4.2.1.24). Genes: SAMN05443639_101221 (A0A1H9Z9X8)
  2 5-aminolevulinate = porphobilinogen + 2 H2O + H(+) [RHEA:24064]
Step 2 of 4: hydroxymethylbilane synthase (EC 2.5.1.61). Genes: hemC (SAMN05443639_103197, A0A1I0F1A9)
  4 porphobilinogen + H2O = hydroxymethylbilane + 4 NH4(+) [RHEA:13185]
Step 3 of 4: uroporphyrinogen-III synthase (EC 4.2.1.75). Genes: SAMN05443639_103196 (A0A1I0F2A3)
  hydroxymethylbilane = uroporphyrinogen III + H2O [RHEA:18965]
Step 4 of 4: uroporphyrinogen decarboxylase (EC 4.1.1.37). Genes: hemE (SAMN05443639_10287, A0A1I0CEJ0)
  uroporphyrinogen III + 4 H(+) = coproporphyrinogen III + 4 CO2 [RHEA:19865]
